RNA processing > pre-mRNA splicing > spliceosome-associated non-snRNP factor activities
Aegilops tauschii, MapMan bin assignment (PLAZA 5.0)

Identifier: 16.2.6
Parent bin: RNA processing > pre-mRNA splicing
Child terms with annotated genes: RNA processing > pre-mRNA splicing > spliceosome-associated non-snRNP factor activities > splicing factor (SR30/34) (4); RNA processing > pre-mRNA splicing > spliceosome-associated non-snRNP factor activities > SMU splicing factor complex (2); RNA processing > pre-mRNA splicing > spliceosome-associated non-snRNP factor activities > splicing factor (SCL28/30/33) (4); RNA processing > pre-mRNA splicing > spliceosome-associated non-snRNP factor activities > splicing factor (RS31/40/41) (2); RNA processing > pre-mRNA splicing > spliceosome-associated non-snRNP factor activities > splicing factor (RSZ21/22) (2); RNA processing > pre-mRNA splicing > spliceosome-associated non-snRNP factor activities > splicing factor (RSZ32/33) (3); RNA processing > pre-mRNA splicing > spliceosome-associated non-snRNP factor activities > splicing factor (NSR) (2); RNA processing > pre-mRNA splicing > spliceosome-associated non-snRNP factor activities > splicing factor (PTB) (3); RNA processing > pre-mRNA splicing > spliceosome-associated non-snRNP factor activities > splicing regulatory kinase (PRP4K) (2); RNA processing > pre-mRNA splicing > spliceosome-associated non-snRNP factor activities > splicing factor (SLU7) (1)

RNA processing > pre-mRNA splicing > spliceosome-associated non-snRNP factor activities > splicing factor (SR30/34) (4):
AET1Gv20570200 AET3Gv20630500 AET2Gv20222500 AET4Gv20442600

RNA processing > pre-mRNA splicing > spliceosome-associated non-snRNP factor activities > SMU splicing factor complex (2):
- AET4Gv20274200
- AET3Gv20438600

RNA processing > pre-mRNA splicing > spliceosome-associated non-snRNP factor activities > splicing factor (SCL28/30/33) (4):
AET4Gv20395000 AET4Gv20289600 AET4Gv20038500 AET5Gv20223600

RNA processing > pre-mRNA splicing > spliceosome-associated non-snRNP factor activities > splicing factor (RS31/40/41) (2):
- AET2Gv20019500
- AET4Gv20887600

RNA processing > pre-mRNA splicing > spliceosome-associated non-snRNP factor activities > splicing factor (RSZ21/22) (2):
AET6Gv20863500, AET7Gv20384800

RNA processing > pre-mRNA splicing > spliceosome-associated non-snRNP factor activities > splicing factor (RSZ32/33) (3):
AET3Gv20291700 AET1Gv20125700 AET1Gv20274000

RNA processing > pre-mRNA splicing > spliceosome-associated non-snRNP factor activities > splicing factor (NSR) (2):
AET7Gv20126500 AET7Gv20661400

RNA processing > pre-mRNA splicing > spliceosome-associated non-snRNP factor activities > splicing factor (PTB) (3):
AET3Gv20548700 AET4Gv20395800 AET7Gv20694900

RNA processing > pre-mRNA splicing > spliceosome-associated non-snRNP factor activities > splicing regulatory kinase (PRP4K) (2):
AET5Gv20000500 AET4Gv20089500

RNA processing > pre-mRNA splicing > spliceosome-associated non-snRNP factor activities > splicing factor (SLU7) (1):
- AET7Gv20777100
